Gut microbiome atlas model msp_0613: One carbon pool by folate
Organism: unclassified Catabacter (metagenomic species pangenome msp_0613)
9 reactions.
The model file names no subsystems; reactions are grouped by the subsystem or pathway that their identifiers have in BiGG, VMH, KEGG or MetaCyc, so a group may be only a fragment of its pathway.

1. 5,10-methylenetetrahydrofolate:NADP+ oxidoreductase (rxn00907), EC 1.5.1.5
   NADP + 5-10-Methylenetetrahydrofolate <=> NADPH + 5-10-Methenyltetrahydrofolate  (cytosol)

2. 5,10-Methenyltetrahydrofolate 5-hydrolase(decyclizing) (rxn01211), EC 3.5.4.9, 6.3.4.3
   H2O + 5-10-Methenyltetrahydrofolate <=> H+ + 10-Formyltetrahydrofolate  (cytosol)

3. 10-Formyltetrahydrofolate:L-methionyl-tRNA N-formyltransferase (rxn06538), EC 2.1.2.9
   10-Formyltetrahydrofolate + L-Methionyl-tRNA => H+ + Tetrahydrofolate + N-Formylmethionyl-tRNA  (cytosol)

4. Formate:tetrahydrofolate ligase (ADP-forming) (rxn00690), EC 3.5.4.9, 6.3.4.3
   ATP + Formate + Tetrahydrofolate => ADP + Phosphate + 10-Formyltetrahydrofolate  (cytosol)

5. 5,6,7,8-Tetrahydrofolate:NAD+ oxidoreductase (rxn14120), EC 1.5.1.3
   2 NAD + Tetrahydrofolate <=> 2 NADH + 2 H+ + Folate  (cytosol)

6. rxn03005, EC 2.1.2.2
   H2O + 5-10-Methenyltetrahydrofolate + GAR => 2 H+ + Tetrahydrofolate + N-Formyl-GAR  (cytosol)

7. 5-methyltetrahydrofolate:NADP+ oxidoreductase (rxn00910), EC 1.5.1.20, 1.7.99.5
   NADPH + H+ + 5-10-Methylenetetrahydrofolate => NADP + 5-Methyltetrahydrofolate  (cytosol)

8. 5-Formyltetrahydrofolate cyclo-ligase (ADP-forming) (rxn01653), EC 6.3.3.2
   ATP + 5-Formyltetrahydrofolate => ADP + Phosphate + 5-10-Methenyltetrahydrofolate  (cytosol)

9. 5-methyltetrahydrofolate:NAD+ oxidoreductase (rxn04954), EC 1.5.1.20
   NADH + H+ + 5-10-Methylenetetrahydrofolate => NAD + 5-Methyltetrahydrofolate  (cytosol)